# Mitophagy - yeast - Trichosporon asahii var. asahii
KEGG pathway tasa04139
Organism: Trichosporon asahii var. asahii (Eukaryotes > Fungi > Basidiomycetes > Tremellomycetes)
Projected from a reference pathway through KEGG orthologs, so not all of it need apply to this organism.
Class: Cellular Processes > Transport and catabolism

Interactions and regulation (reference wiring, genes placed by orthology):
Key: -> activation, -| inhibition, => induced expression, =| repressed expression, --- binding, -+- dissociation, ..> indirect effect, -/- lost interaction, ... state change.
Sirolimus (JAN/USAN/INN) is linked to A1Q1_03117 [MTOR] (relation type not given)
A1Q1_03117 [MTOR] -> the complex of A1Q1_07590 [SNRPD3] + A1Q1_00884 [SIN3A]
A1Q1_05351 [PRKCA] -> A1Q1_07181 [BCK1] (phosphorylation)
A1Q1_07181 [BCK1] -> A1Q1_07615 [MKK1_2] (phosphorylation)
A1Q1_07615 [MKK1_2] -> A1Q1_00040 [MAPK7] (phosphorylation)
A1Q1_06730 [SSK1] -> A1Q1_03192 [PBS2] (indirect effect)
A1Q1_03192 [PBS2] -> A1Q1_05022 [P38] (phosphorylation)
A1Q1_05022 [P38] -> A1Q1_04900 [CSNK2A]/A1Q1_01223 [CSNK2B]/A1Q1_07679 [CSNK2B] (indirect effect)
A1Q1_07274 [FIS1] -> A1Q1_05520 [DNM1L]
A1Q1_05520 [DNM1L] -> A1Q1_07722 [ATG11]
the complex of A1Q1_00024 [MDM34] + A1Q1_01370 [MDM10] + A1Q1_02167 [MDM12] + A1Q1_05555 [MMM1] -> A1Q1_05520 [DNM1L]

Genes:
A1Q1_03117: phosphatidylinositol 3-kinase TOR1 [K07203; EC 2.7.11.1]
A1Q1_07590: pre-mRNA splicing factor [K11088]
A1Q1_00884: Sin3 protein [K11644]
A1Q1_00473: ATP-dependent peptidase [K08955; EC 3.4.24.-]
A1Q1_05351: protein kinase C [K02677; EC 2.7.11.13]
A1Q1_07181: map kinase kinase kinase mkh1 [K11229; EC 2.7.11.25]
A1Q1_07615: mitogen-activated protein kinase kinase [K08294; EC 2.7.12.2]
A1Q1_00040: MAP kinase [K04464; EC 2.7.11.24]
A1Q1_06730: two-component response regulator [K11233]
A1Q1_03192: MAP kinase kinase [K11227; EC 2.7.12.2]
A1Q1_05022: mitogen-activated protein kinase [K04441; EC 2.7.11.24]
A1Q1_04900: casein kinase II, alpha chain [K03097; EC 2.7.11.1]
A1Q1_01223: casein kinase II beta chain [K03115]
A1Q1_07679: hypothetical protein [K03115]
A1Q1_07274: fission-related protein [K17969]
A1Q1_05520: dynamin protein dnm1 [K17065; EC 3.6.5.5]
A1Q1_07722: myosin heavy chain [K08330]
A1Q1_00024: biogenesis-related protein [K17775]
A1Q1_01370: distribution and morphology protein 10 [K17774]
A1Q1_02167: biogenesis-related protein [K17765]
A1Q1_05555: outer membrane protein [K17764]
A1Q1_06827: microtubule binding protein [K08341]
A1Q1_02656: hypothetical protein [K08269; EC 2.7.11.1]
A1Q1_02309: hypothetical protein [K19708; EC 3.1.3.16, 3.1.3.43]
A1Q1_00237: putative 1-phosphatidylinositol-4-phosphate 5-kinase protein [K00889; EC 2.7.1.68]
A1Q1_04190: hypothetical protein [K18191]
A1Q1_06735: hypothetical protein [K18191]
A1Q1_04262: gamma DNA-directed DNA polymerase [K02332; EC 2.7.7.7]
A1Q1_05188: biogenesis-related protein [K17800]
A1Q1_03223: ubiquitin-specific protease [K11841; EC 3.4.19.12]
